Homologous recombination - Shigella sonnei Ss046
KEGG pathway ssn03440
Organism: Shigella sonnei Ss046 (Prokaryotes > Bacteria > Enterobacteria > Shigella)
The steps and any description are KEGG's general ones. This genome's genes are matched to them by orthology.
Class: Genetic Information Processing > Replication and repair

## Genes
  recJ (SSON_3045): ssDNA exonuclease [K07462; EC 3.1.-.-]
  ssb (SSON_4239): ssDNA-binding protein [K03111]
  SSON_0876: putative single stranded DNA-binding protein [K03111]
  recF (SSON_3650): ssDNA and dsDNA binding protein [K03629]
  recO (SSON_2689): protein interacts with RecR and possibly RecF proteins [K03584]
  recR (SSON_0459): recombination and repair [K06187]
  recA (SSON_2843): DNA-dependent ATPase [K03553]
  polA (SSON_4036): DNA polymerase I [K02335; EC 2.7.7.7]
  ruvA (SSON_1280): Holliday junction helicase subunit B [K03550]
  ruvB (SSON_1281): Holliday junction helicase subunit A [K03551; EC 5.6.2.4]
  ruvC (SSON_1278): Holliday junction nuclease [K01159; EC 3.1.21.10]
  recG (SSON_3753): DNA helicase [K03655; EC 5.6.2.4]
  recB (SSON_2977): DNA helicase ATP-dependent dsDNA/ssDNA exonuclease V subunit [K03582; EC 3.1.11.5]
  recC (SSON_2979): DNA helicase, ATP-dependent dsDNA/ssDNA exonuclease V subunit, ssDNA endonuclease [K03583; EC 3.1.11.5]
  recD (SSON_2976): DNA helicase ATP-dependent dsDNA/ssDNA exonuclease V subunit [K03581; EC 3.1.11.5]
  dnaE (SSON_0196): DNA polymerase III alpha subunit [K02337; EC 2.7.7.7]
  dnaN (SSON_3651): DNA polymerase III beta subunit [K02338; EC 2.7.7.7]
  dnaX (SSON_0457): DNA polymerase III tau and gamma subunits [K02343; EC 2.7.7.7]
  holA (SSON_0594): DNA polymerase III delta subunit [K02340; EC 2.7.7.7]
  holB (SSON_1119): DNA polymerase III delta prime subunit [K02341; EC 2.7.7.7]
  dnaQ (SSON_0229): DNA polymerase III epsilon subunit [K02342; EC 2.7.7.7]
  holE (SSON_1306): DNA polymerase III theta subunit [K02345; EC 2.7.7.7]
  holC (SSON_4444): DNA polymerase III chi subunit [K02339; EC 2.7.7.7]
  holD (SSON_4522): DNA polymerase III psi subunit [K02344; EC 2.7.7.7]
  priA (SSON_4104): primosomal protein N (factor Y), putative helicase [K04066; EC 5.6.2.4]
  priB (SSON_4384): primosomal replication protein N [K02686]
  priC (SSON_0454): primosomal replication protein N'' [K04067]
  dnaT (SSON_4508): primosomal protein i [K02317]
